Glycolysis in Candidatus Nitrosymbiomonas proteolyticus

Genome GCA_017347465.1 (Other_Bacteria); 11 of 18 orthologous groups present.

- Pgi, Glucose-6-phosphate isomerase (COG0166; EC 5.3.1.9): NPRO_25480 (BBO24953.1, 362 aa)
- PfkA, 6-phosphofructokinase, ATP- or PPi-dependent (COG0205; EC 2.7.1.11;EC 2.7.1.90): NPRO_08960 (BBO23301.1, 386 aa), NPRO_09400 (BBO23345.1, 320 aa)
- RbsK, 6-phosphofructokinase, ribokinase family (COG0524; EC 2.7.1.11): NPRO_25510 (BBO24956.1, 305 aa)
- FbaB, Fructose bisphosphate aldolase, class IA (COG1830; EC 4.1.2.13): NPRO_04530 (BBO22858.1, 361 aa)
- TpiA, Triosephosphate isomerase (COG0149; EC 5.3.1.1): NPRO_23210 (BBO24726.1, 262 aa)
- GapA, Glyceraldehyde-3-phosphate dehydrogenase (COG0057; EC 1.2.1.12): NPRO_14680 (BBO23873.1, 342 aa)
- Pgk, 3-phosphoglycerate kinase (COG0126; EC 2.7.2.3): NPRO_19070 (BBO24312.1, 392 aa)
- GpmA, Phosphoglycerate mutase, BPG-dependent (COG0588; EC 5.4.2.11): NPRO_18510 (BBO24256.1, 201 aa)
- ApgM, Phosphoglycerate mutase, BPG-independent, archaeal type (COG3635; EC 5.4.2.12): NPRO_18080 (BBO24213.1, 383 aa)
- Eno, Enolase (COG0148; EC 4.2.1.11): NPRO_04760 (BBO22881.1, 429 aa)
- PykF, Pyruvate kinase (COG0469; EC 2.7.1.40): NPRO_09200 (BBO23325.1, 468 aa)
Not found in this genome: Glk (COG0837), Hxk (COG5026), OxdD (COG2140), Pfk2 (COG4809), Fba (COG0191), Fba1 (COG3588), GpmI (COG0696)
